Protein modification > phosphorylation > protein serine/threonine phosphatase superfamily > PPP Fe-Zn-dependent phosphatase families > PP7-class phosphatase
Populus trichocarpa, MapMan bin assignment (PLAZA 5.0)

Identifier: 18.4.25.1.6
Parent bin: Protein modification > phosphorylation > protein serine/threonine phosphatase superfamily > PPP Fe-Zn-dependent phosphatase families

Genes assigned to this bin (3):
- LOC18094818 (serine/threonine-protein phosphatase 7 inactive homolog)
- LOC7454996 (serine/threonine-protein phosphatase 7)
- LOC7480367 (serine/threonine-protein phosphatase 7)
